Beta-carotene biosynthesis in Penicillium brasilianum

Class: Carotenoid biosynthesis. Proteins placed by automatic annotation (unreviewed entries).

Member: lycopene beta-cyclase (EC 5.5.1.19); 15-cis-phytoene synthase (EC 2.5.1.32). Genes: PMG11_04355 (A0A0F7VCH6)
  gamma-carotene = all-trans-beta-carotene [RHEA:32239]
  all-trans-lycopene = gamma-carotene [RHEA:32219]
  2 (2E,6E,10E)-geranylgeranyl diphosphate = 15-cis-phytoene + 2 diphosphate [RHEA:34475]
